A KEGG organism pathway
Organism: Methylotenera versatilis (Prokaryotes > Bacteria > Betaproteobacteria > Methylotenera)
Projected from a reference pathway through KEGG orthologs, so not all of it need apply to this organism.

[Reaction sequence 1]
1. L-Aspartate => 4-Phospho-L-aspartate. ATP + L-Aspartate <=> ADP + 4-Phospho-L-aspartate (R00480, EC 2.7.2.4). Catalysed by aspartate kinase: M301_2188.
2. 4-Phospho-L-aspartate => L-Aspartate 4-semialdehyde. L-Aspartate 4-semialdehyde + Orthophosphate + NADP+ <=> 4-Phospho-L-aspartate + NADPH + H+ (R02291, EC 1.2.1.11). Catalysed by aspartate-semialdehyde dehydrogenase: M301_1173.
3. L-Aspartate 4-semialdehyde => (2S,4S)-4-Hydroxy-2,3,4,5-tetrahydrodipicolinate. L-Aspartate 4-semialdehyde + Pyruvate <=> (2S,4S)-4-Hydroxy-2,3,4,5-tetrahydrodipicolinate + H2O (R10147, EC 4.3.3.7). Catalysed by 4-hydroxy-tetrahydrodipicolinate synthase: M301_2372.
4. (2S,4S)-4-Hydroxy-2,3,4,5-tetrahydrodipicolinate => 2,3,4,5-Tetrahydrodipicolinate. 2,3,4,5-Tetrahydrodipicolinate + NAD+ + H2O <=> (2S,4S)-4-Hydroxy-2,3,4,5-tetrahydrodipicolinate + NADH + H+ (R04198, EC 1.17.1.8). Catalysed by 4-hydroxy-tetrahydrodipicolinate reductase: M301_2003. Alternatively: 2,3,4,5-Tetrahydrodipicolinate + NADP+ + H2O <=> (2S,4S)-4-Hydroxy-2,3,4,5-tetrahydrodipicolinate + NADPH + H+ (R04199, EC 1.17.1.8). Catalysed by 4-hydroxy-tetrahydrodipicolinate reductase: M301_2003.
5. 2,3,4,5-Tetrahydrodipicolinate => N-Succinyl-2-L-amino-6-oxoheptanedioate. Succinyl-CoA + 2,3,4,5-Tetrahydrodipicolinate + H2O <=> CoA + N-Succinyl-2-L-amino-6-oxoheptanedioate (R04365, EC 2.3.1.117). Catalysed by 2,3,4,5-tetrahydropyridine-2,6-dicarboxylate N-succinyltransferase: M301_0827.
6. N-Succinyl-2-L-amino-6-oxoheptanedioate <=> N-Succinyl-LL-2,6-diaminoheptanedioate. N-Succinyl-LL-2,6-diaminoheptanedioate + 2-Oxoglutarate <=> N-Succinyl-2-L-amino-6-oxoheptanedioate + L-Glutamate (R04475, EC 2.6.1.17). Catalysed by acetylornithine/N-succinyldiaminopimelate aminotransferase: M301_0892; N-succinyldiaminopimelate aminotransferase: M301_1484.
7. N-Succinyl-LL-2,6-diaminoheptanedioate => LL-2,6-Diaminoheptanedioate. N-Succinyl-LL-2,6-diaminoheptanedioate + H2O <=> Succinate + LL-2,6-Diaminoheptanedioate (R02734, EC 3.5.1.18). Catalysed by succinyl-diaminopimelate desuccinylase: M301_0824.
8. LL-2,6-Diaminoheptanedioate <=> meso-2,6-Diaminoheptanedioate (R02735, EC 5.1.1.7). Catalysed by diaminopimelate epimerase: M301_0201.
9. meso-2,6-Diaminoheptanedioate => L-Lysine. meso-2,6-Diaminoheptanedioate <=> L-Lysine + CO2 (R00451, EC 4.1.1.20). Catalysed by diaminopimelate decarboxylase: M301_2622.

[Further reactions]
  meso-2,6-Diaminoheptanedioate => UDP-N-acetylmuramoyl-L-alanyl-gamma-D-glutamyl-meso-2,6-diaminopimelate. ATP + UDP-N-acetylmuramoyl-L-alanyl-D-glutamate + meso-2,6-Diaminoheptanedioate <=> ADP + Orthophosphate + UDP-N-acetylmuramoyl-L-alanyl-gamma-D-glutamyl-meso-2,6-diaminopimelate (R02788, EC 6.3.2.13). Catalysed by UDP-N-acetylmuramoyl-L-alanyl-D-glutamate--2,6-diaminopimelate ligase: M301_2427.
  UDP-N-acetylmuramoyl-L-alanyl-gamma-D-glutamyl-meso-2,6-diaminopimelate => UDP-N-acetylmuramoyl-L-alanyl-D-glutamyl-6-carboxy-L-lysyl-D-alanyl-D-alanine. ATP + UDP-N-acetylmuramoyl-L-alanyl-gamma-D-glutamyl-meso-2,6-diaminopimelate + D-Alanyl-D-alanine <=> ADP + Orthophosphate + UDP-N-acetylmuramoyl-L-alanyl-D-glutamyl-6-carboxy-L-lysyl-D-alanyl-D-alanine (R04617, EC 6.3.2.10). Catalysed by UDP-N-acetylmuramoyl-tripeptide--D-alanyl-D-alanine ligase: M301_2426.
  L-Homoserine <=> L-Aspartate 4-semialdehyde. L-Homoserine + NAD+ <=> L-Aspartate 4-semialdehyde + NADH + H+ (R01773, EC 1.1.1.3). Catalysed by homoserine dehydrogenase: M301_1100.
  L-Homoserine <=> L-Aspartate 4-semialdehyde. L-Homoserine + NADP+ <=> L-Aspartate 4-semialdehyde + NADPH + H+ (R01775, EC 1.1.1.3). Catalysed by homoserine dehydrogenase: M301_1100.

Name of this pathway: Lysine biosynthesis - Methylotenera versatilis
KEGG pathway meh00300
Class: Metabolism > Amino acid metabolism

[Modules complete in this genome]
  Lysine biosynthesis, succinyl-DAP pathway, aspartate => lysine (M00016)
